Isoprenoid biosynthesis in Kibdelosporangium phytohabitans KLBMP1111

Genome GCF_001302585.1 (Actinomycetota); 12 of 18 orthologous groups present.

- GlpA, Glycerol-3-phosphate dehydrogenase (COG0578; EC 1.1.5.3): AOZ06_RS03420 (WP_054288068.1, 501 aa), AOZ06_RS28440 (WP_054292204.1, 564 aa), AOZ06_RS48470 (WP_054295548.1, 586 aa)
  a quinone + sn-glycerol 3-phosphate = dihydroxyacetone phosphate + a quinol
- GpsA, Glycerol-3-phosphate dehydrogenase (COG0240; EC 1.1.1.94): AOZ06_RS45215 (WP_054295001.1, 333 aa)
  (1) sn-glycerol 3-phosphate + NAD(+) = dihydroxyacetone phosphate + NADH + H(+). (2) sn-glycerol 3-phosphate + NADP(+) = dihydroxyacetone phosphate + NADPH + H(+)
- DAK1, Dihydroxyacetone kinase (COG2376; EC 2.7.1.29;EC 2.7.1.121): AOZ06_RS46175 (WP_054295163.1, 333 aa), AOZ06_RS46180 (WP_054297420.1, 205 aa)
  dihydroxyacetone + ATP = dihydroxyacetone phosphate + ADP + H(+); dihydroxyacetone + phosphoenolpyruvate = dihydroxyacetone phosphate + pyruvate
- Idi, Isopentenyldiphosphate isomerase (COG1443; EC 5.3.3.2): AOZ06_RS49660 (WP_054295752.1, 185 aa)
  isopentenyl diphosphate = dimethylallyl diphosphate
- LldD, Isopentenyl-diphosphate delta-isomerase (COG1304; EC 5.3.3.2): AOZ06_RS10565 (WP_054289272.1, 388 aa), AOZ06_RS37045 (WP_054293632.1, 349 aa)
  isopentenyl diphosphate = dimethylallyl diphosphate
- Dxr, 1-deoxy-D-xylulose 5-phosphate reductoisomerase (COG0743; EC 1.1.1.267): AOZ06_RS44510 (WP_054294877.1, 383 aa)
  2-C-methyl-D-erythritol 4-phosphate + NADP(+) = 1-deoxy-D-xylulose 5-phosphate + NADPH + H(+)
- IspA, Geranylgeranyl pyrophosphate synthase (COG0142; EC 2.5.1.10): AOZ06_RS01100 (WP_054287689.1, 336 aa), AOZ06_RS13780 (WP_054289749.1, 356 aa), AOZ06_RS17440 (WP_054290366.1, 343 aa), AOZ06_RS22620 (WP_054291233.1, 346 aa), AOZ06_RS40345 (WP_054294177.1, 346 aa), AOZ06_RS42600 (WP_054294554.1, 132 aa), AOZ06_RS50205 (WP_169799131.1, 326 aa)
  isopentenyl diphosphate + (2E)-geranyl diphosphate = (2E,6E)-farnesyl diphosphate + diphosphate
- IspD, 2-C-methyl-D-erythritol 4-phosphate cytidylyltransferase (COG1211; EC 2.7.7.60): AOZ06_RS00080 (WP_236952019.1, 226 aa), AOZ06_RS02415 (WP_157232766.1, 166 aa)
  2-C-methyl-D-erythritol 4-phosphate + CTP + H(+) = 4-CDP-2-C-methyl-D-erythritol + diphosphate
- IspE, 4-diphosphocytidyl-2-C-methyl-D-erythritol 2-phosphate synthase (COG1947; EC 2.7.1.148): AOZ06_RS05770 (WP_054288473.1, 321 aa)
  4-CDP-2-C-methyl-D-erythritol + ATP = 4-CDP-2-C-methyl-D-erythritol 2-phosphate + ADP + H(+)
- IspF, 2-C-methyl-D-erythritol 2,4-cyclodiphosphate synthase (COG0245; EC 4.6.1.12): AOZ06_RS02410 (WP_083471459.1, 167 aa)
  4-CDP-2-C-methyl-D-erythritol 2-phosphate = 2-C-methyl-D-erythritol 2,4-cyclic diphosphate + CMP
- IspG, 4-hydroxy-3-methylbut-2-enyl diphosphate synthase IspG/GcpE (COG0821; EC 1.17.7.1;EC 1.17.7.3): AOZ06_RS22630 (WP_054291235.1, 381 aa), AOZ06_RS40360 (WP_054294179.1, 365 aa), AOZ06_RS44500 (WP_054294875.1, 386 aa)
  (2E)-4-hydroxy-3-methylbut-2-enyl diphosphate + 2 oxidized [2Fe-2S]-[ferredoxin] + H2O = 2-C-methyl-D-erythritol 2,4-cyclic diphosphate + 2 reduced [2Fe-2S]-[ferredoxin] + H(+); (2E)-4-hydroxy-3-methylbut-2-enyl diphosphate + oxidized [flavodoxin] + H2O + 2 H(+) = 2-C-methyl-D-erythritol 2,4-cyclic diphosphate + reduced [flavodoxin]
- IspH, 4-Hydroxy-3-methylbut-2-enyl diphosphate reductase IspH (COG0761; EC 1.17.7.4): AOZ06_RS06465 (WP_054288585.1, 318 aa), AOZ06_RS22615 (WP_054291232.1, 314 aa), AOZ06_RS40350 (WP_054297282.1, 307 aa)
  (1) isopentenyl diphosphate + 2 oxidized [2Fe-2S]-[ferredoxin] + H2O = (2E)-4-hydroxy-3-methylbut-2-enyl diphosphate + 2 reduced [2Fe-2S]-[ferredoxin] + 2 H(+). (2) dimethylallyl diphosphate + 2 oxidized [2Fe-2S]-[ferredoxin] + H2O = (2E)-4-hydroxy-3-methylbut-2-enyl diphosphate + 2 reduced [2Fe-2S]-[ferredoxin] + 2 H(+)
Not found in this genome: GldA (COG0371), PksG (COG3425), HMG1 (COG1257), ERG12 (COG1577), ERG8 (COG3890), MVD1 (COG3407)
